Proline biosynthesis in Apilactobacillus kunkeei DSMZ 12361

Genome GCF_019575995.1 (Bacilli); 1 of 4 orthologous groups present.

- ProC, Pyrroline-5-carboxylate reductase (COG0345; EC 1.5.1.2): K2W83_RS01695 (WP_162200342.1, 258 aa)
Not found in this genome: ProB (COG0263), ProA (COG0014), OCDMu (COG2423)
